Xenobiotics metabolism in Acinetobacter johnsonii ANC 3681
Subsystem of AGORA2 Acinetobacter johnsonii ANC 3681, a genome-scale metabolic model of Acinetobacter johnsonii ANC 3681, version 2.01. It holds 42 reactions and 31 genes.

- 2 Atrazine + O2 <-> 2 Acetone + 2 Deisopropylatrazine in the cytosol. Atrazine: acetone transferase, encoded by F946_RS05440 [WP_004979972.1] or WP_035326855.1.
- 2 Deethylatrazine + O2 <-> 2 Acetone + 2 Deisopropyldeethylatrazine in the cytosol. Deethylatrazine monooxygenase, encoded by WP_035326855.1 or F946_RS05440 [WP_004979972.1].
- 2 Deisopropylatrazine + O2 <-> 2 Acetaldehyde + 2 Deisopropyldeethylatrazine in the cytosol. Deisopropylatrazine monooxygenase, encoded by WP_035326855.1 or F946_RS05440 [WP_004979972.1].
- 2 Atrazine + O2 <-> 2 Acetaldehyde + 2 Deethylatrazine in the cytosol. Atrazine: Deethylatrazine methyltransferase, encoded by WP_035326855.1 or F946_RS05440 [WP_004979972.1].
- Aldophosphamide + H+ + NADH <-> Alcophosphamide + NAD+ in the cytosol. alcophosphamide:NAD+ oxidoreductase, encoded by ahr [F946_RS02070] or mdh [F946_RS16575] or mdh [WP_004984892.1] or F946_RS12545 or F946_RS16190.
- 1,4-Benzenedicarboxylic acid + H+ + NADH + O2 -> (3S,4R)-3,4-Dihydroxycyclohexa-1,5-diene-1,4-dicarboxylate + NAD+ in the cytosol. benzene-1,4-dicarboxylate, NADH:oxygen oxidoreductase, encoded by hmpA [WP_004977910.1].
- H2O + NAD+ + o-Formylbenzoic acid <-> 2 H+ + NADH + Phthalate in the cytosol. 2-carboxybenzaldehyde dehydrogenase, encoded by asd [WP_004692521.1] or asd [F946_RS03520].
- Cyclohexylamine + H2O + O2 -> Cyclohexanone + Hydrogen peroxide + Ammonium in the cytosol. Cyclohexylamine:oxygen oxidoreductase (deaminating), encoded by WP_004693804.1 or nadB [F946_RS06910].
- 6-Oxohexanoate + H+ <-> Cyclohexan-1,2-dione + H2O in the cytosol. cyclohexane-1,2-dione acylhydrolase (decyclizing), encoded by fahA [F946_RS08740] or fahA [WP_004981293.1].
- Acetyl-CoA + Chloramphenicol <-> Chloramphenicol 3-acetate + CoA in the cytosol. Acetyl-CoA:chloramphenicol O3-acetyltransferase, encoded by metX [F946_RS03755] or metX [WP_004979041.1].
- Cyclohexane + H+ + NADH + O2 -> Cyclohexanol + H2O + NAD+ in the cytosol. Cyclohexane Reductase (NADH), encoded by WP_035326855.1 or F946_RS05440 [WP_004979972.1].
- cis-2-Chlorodienelactone <-> trans-2-Chlorodienelactone in the cytosol. cis-2-Chloro-4-carboxymethylenebut-2-en-1,4-olide cis-trans-isomerase, encoded by maiA [F946_RS08745] or maiA [WP_004981296.1].
- H+ + NADPH + O2 + Parachlorophenol -> 4-Chlorocatechol + H2O + NADP+ in the cytosol. 4-chlorophenol,NADPH:oxygen oxidoreductase (6-hydroxylating), encoded by WP_035326764.1 or F946_RS12320 or F946_RS16350.
- cis-3-Chloro-2-propene-1-ol + NAD+ <-> cis-3-Chloroallyl aldehyde + H+ + NADH in the cytosol. cis-3-Chloro-2-propene-1-ol:NAD+ oxidoreductase, encoded by ahr [F946_RS02070] or mdh [F946_RS16575] or F946_RS12545 or mdh [WP_004984892.1] or F946_RS16190.
- Dichloromethane + H2O <-> 2 Hydrochloric Acid + formaldehyde in the cytosol. Dichloromethane chloride-lyase (chloride-hydrolysing), encoded by F946_RS16705 or F946_RS16710 or F946_RS16015.
- formaldehyde + Mycothiol + NAD+ <-> H+ + NADH + S-Formylmycothiol in the cytosol. formaldehyde:NAD+ oxidoreductase (mycothiol-formylating), encoded by asd [WP_004692521.1] or asd [F946_RS03520].
- 2,4-Dichlorophenol + H+ + NADPH + O2 -> 3,5-Dichlorocatechol + H2O + NADP+ in the cytosol. 2,4-dichlorophenol,NADPH:oxygen oxidoreductase(6-hydroxylating), encoded by F946_RS12320 or F946_RS16350 or WP_035326764.1.
- 2,4-Dihydroxyacetophenone + O2 <-> 4-hydroxybenzoate + Formate + 2 H+ in the cytosol. 2,4-dihydroxyacetophenone oxidoreductase (C-C-bond-cleaving), encoded by F946_RS11940.
- 5,6-Dihydro-5-fluorouracil + H2O <-> alpha-Fluoro-beta-ureidopropionic acid + H+ in the cytosol. 5,6-dihydro-5-fluorouracil amidohydrolase, encoded by ampC [F946_RS13105] or F946_RS00040.
- 5-Deoxy-5-fluorocytidine + H2O + H+ <-> 5-Deoxy-5-fluorouridine + Ammonium in the cytosol. 5-deoxy-5-fluorocytidine aminohydrolase, encoded by folD [F946_RS07975].
- Fluoroacetaldehyde + H2O + NAD+ <-> Fluoroacetate + 2 H+ + NADH in the cytosol. fluoroacetaldehyde:NAD+ oxidoreductase, encoded by astD [WP_004981424.1].
- 5-Fluorouracil + H+ + 5-Phospho-alpha-D-ribose 1-diphosphate <-> 5-Fluorouridine monophosphate + Diphosphate in the cytosol. 5-fluorouridine monophosphate:diphosphate phospho-alpha-D-ribosyl-transferase, encoded by purF [F946_RS10915] or purF [WP_004696272.1].
- ATP + Guanidinoethyl methyl phosphate <-> ADP + H+ + N-Phosphoguanidinoethyl methyl phosphate in the cytosol. ATP:guanidinoethyyl-methyl-phosphate phosphotransferase, encoded by ppk1 [F946_RS01960] or ppk1 [F946_RS08080].
- Chloral Hydrate + H+ + NADH -> Trichloroethanol + H2O + NAD+ in the cytosol. Trichloroethanol:NAD+ Oxidoreductase (EC 1.1.1.1), encoded by F946_RS16190 or mdh [WP_004984892.1] or F946_RS12545 or mdh [F946_RS16575] or ahr [F946_RS02070].
- 2-Hydroxy-4-hydroxymethyl-benzaldehyde + H2O + NAD+ <-> 4-Hydroxymethylsalicylate + 2 H+ + NADH in the cytosol. 4-Hydroxymethylsalicylaldehyde: NAD+ Oxidoreductase, encoded by asd [F946_RS03520] or asd [WP_004692521.1].
- 1-Hydroxy-2-naphthaldehyde + H2O + NAD+ <-> 1-Hydroxy-2-naphthoate + 2 H+ + NADH in the cytosol. 1-Hydroxy-2-naphthaldehyde: NAD+ Oxidoreductase, encoded by asd [WP_004692521.1] or asd [F946_RS03520].
- 6-Oxo-2-hydroxycyclohexane-1-carboxyl-CoA + H2O <-> 3-Hydroxypimelyl-CoA + H+ in the cytosol. 2-hydroxy-6-oxocyclohexane-1-carbonyl-CoA hydrolase (decyclizing), encoded by fghA [WP_004984213.1] or fghA [F946_RS15080].
- 4-Hydroxy-5-phenyltetrahydro-1,3-oxazin-2-one + NAD+ <-> 5-Phenyl-1,3-oxazinane-2,4-dione + H+ + NADH in the cytosol. 4-hydroxy-5-phenyltetrahydro-1,3-oxazin-2-one:NAD+ oxidoreductase, encoded by F946_RS12545 or mdh [WP_004984892.1] or F946_RS16190 or ahr [F946_RS02070] or mdh [F946_RS16575].
- 3-Isopropylbut-3-enoyl-CoA + H2O <-> 3-Isopropylbut-3-enoic acid + CoA + 2 H+ in the cytosol. 3-Isopropylbut-3-enoyl-CoA thioesterase, encoded by fghA [F946_RS15080] or fghA [WP_004984213.1].
- 2-Oxocyclohexane-1-carbonyl-CoA + H2O <-> 2 H+ + Pimeloyl-CoA in the cytosol. 2-Ketocyclohexane-1-carboxyl-CoA Hydrolase, encoded by fghA [WP_004984213.1] or fghA [F946_RS15080].
- ATP + Deoxy-5-methylcytidylate <-> 5-Methyldeoxycytidine diphosphate + ADP in the cytosol. ATP:5-methyldeoxycytidine-5-phosphate phosphotransferase, encoded by pyrH [WP_004696558.1].
- H2O + 2-Hydroxy-3-methylbenzaldehyde + NAD+ <-> 3-Methylsalicylate + 2 H+ + NADH in the cytosol. 3-Methylsalicylaldehyde: NAD+ Oxidoreductase, encoded by asd [WP_004692521.1] or asd [F946_RS03520].
- 1-Naphthaldehyde + H2O + NAD+ <-> alpha-Naphthoic acid + 2 H+ + NADH in the cytosol. 1-Naphthaldehyde: NAD+ Oxidoreductase, encoded by asd [WP_004692521.1] or asd [F946_RS03520].
- 2-Naphthaldehyde + H2O + NAD+ <-> beta-Naphthoic acid + 2 H+ + NADH in the cytosol. 2-Naphthaldehyde: NAD+ Oxidoreductase, encoded by asd [F946_RS03520] or asd [WP_004692521.1].
- H2O + Penicillin <-> H+ + Penicilloic acid in the cytosol. Penicillin hydrolase, encoded by F946_RS00040 or ampC [F946_RS13105].
- H2O + Pentanamide <-> Valeric Acid + Ammonium in the cytosol. Pentanamide amidohydrolase, encoded by atzF [F946_RS12855] or atzF [WP_004982931.1].
- H2O + Penicillin G -> Benzylpenicilloic acid + H+ in the cytosol. Penicillin G Hydrolase, encoded by F946_RS00040 or ampC [F946_RS13105].
- 2-Phenyl-1,3-propanediol monocarbamate + NAD+ <-> 3-Carbamoyl-2-phenylpropionaldehyde + H+ + NADH in the cytosol. 2-phenyl-1,3-propanediol monocarbamate:NAD+ oxidoreductase, encoded by mdh [WP_004984892.1] or F946_RS12545 or F946_RS16190 or ahr [F946_RS02070] or mdh [F946_RS16575].
- NAD+ + trans-3-Chloro-2-propene-1-ol <-> H+ + NADH + trans-3-Chloroallyl aldehyde in the cytosol. trans-3-Chloro-2-propene-1-ol:NAD+ oxidoreductase, encoded by F946_RS12545 or mdh [WP_004984892.1] or F946_RS16190 or ahr [F946_RS02070] or mdh [F946_RS16575].
- Hydroxymethylbenzene|Phenylcarbinol|Phenylmethanol|Benzenemethanol|alpha-Hydroxytoluene|Benzyl alcohol + Oxidized ferredoxin + H2O <-> Reduced ferredoxin + O2 + Toluene in the cytosol. toluene, ferredoxin:oxygen oxidoreductase, encoded by WP_035326855.1 or F946_RS05440 [WP_004979972.1].
- 6-Thioinosine 5-monophosphate + H2O + NAD+ <-> 6-Thioxanthine 5-monophosphate + H+ + NADH in the cytosol. 6-thioinosine 5-monophosphate:NAD+ oxidoreductase, encoded by guaB [WP_004691717.1].
- ATP + Viomycin <-> ADP + H+ + O-Phosphoviomycin in the cytosol. ATP:viomycin O-phosphotransferase, encoded by F946_RS12105 [WP_035326984.1] or F946_RS12105.